Selenocysteinyl-tRNA(Sec) biosynthesis in Anoxybacillus thermarum

Class: Aminoacyl-tRNA biosynthesis. Proteins placed by automatic annotation (unreviewed entries).

Sub-pathway: L-seryl-tRNA(Sec) from L-serine and tRNA(Sec)
Step 1 of 1: serine--tRNA ligase (EC 6.1.1.11). Genes: serS (LH47_02510, A0A0D0RVI7)
  tRNA(Sec) + L-serine + ATP = L-seryl-tRNA(Sec) + AMP + diphosphate + H(+) [RHEA:42580]
  tRNA(Ser) + L-serine + ATP = L-seryl-tRNA(Ser) + AMP + diphosphate + H(+) [RHEA:12292]
